Glycine biosynthesis in Tepidibacter thalassicus DSM 15285

Class: Amino-acid biosynthesis. Proteins placed by automatic annotation (unreviewed entries).

Sub-pathway: glycine from L-serine
Step 1 of 1: glycine hydroxymethyltransferase (EC 2.1.2.1). Genes: glyA (SAMN02744040_00971, A0A1M5QJY6)
  (6R)-5,10-methylene-5,6,7,8-tetrahydrofolate + glycine + H2O = (6S)-5,6,7,8-tetrahydrofolate + L-serine [RHEA:15481]
